2041044.6 (emmamglass/ProbioticsAndWomensHealth): genome-scale metabolic model of Eubacterium maltosivorans
File 2041044.6.sbml in the GitHub repository emmamglass/ProbioticsAndWomensHealth.

The model has 1071 reactions, 1132 metabolites and 1256 genes. Metabolites by compartment: cytosol 1082, extracellular 50.
The model file names no subsystems; reactions are grouped by the subsystem or pathway that their identifiers have in BiGG, VMH, KEGG or MetaCyc, so a group may be only a fragment of its pathway.

Subsystems (reactions, genes):
- Reactions with no subsystem: 90, 194
- Purine metabolism: 69, 116
- Pyrimidine metabolism: 59, 53
- Exchange and demand reactions: 51, 0
- Transport: 45, 0
- Porphyrin and chlorophyll metabolism: 44, 57
- Fatty acid biosynthesis: 36, 16
- Cysteine and methionine metabolism: 29, 46
- Glycolysis / Gluconeogenesis: 26, 59
- Arginine and proline metabolism: 26, 35
- Glycine, serine and threonine metabolism: 25, 44
- Phenylalanine, tyrosine and tryptophan biosynthesis: 22, 30
- Valine, leucine and isoleucine biosynthesis: 18, 20
- Alanine, aspartate and glutamate metabolism: 17, 34
- Methane metabolism: 16, 81
- Glycerophospholipid metabolism: 16, 28
- Pyruvate metabolism: 15, 24
- Pantothenate and CoA biosynthesis: 14, 20
- Nicotinate and nicotinamide metabolism: 14, 19
- Amino sugar and nucleotide sugar metabolism: 14, 21
- Ubiquinone and other terpenoid-quinone biosynthesis: 14, 28
- Phenylalanine metabolism: 13, 23
- Pentose phosphate pathway: 13, 36
- Valine, leucine and isoleucine degradation: 13, 5
- Vitamin B6 metabolism: 12, 9
- Pentose and glucuronate interconversions: 12, 30
- Lysine biosynthesis: 12, 28
- Folate biosynthesis: 12, 14
- Starch and sucrose metabolism: 11, 19
- One carbon pool by folate: 11, 15
- Histidine metabolism: 11, 16
- Fructose and mannose metabolism: 11, 32
- Riboflavin metabolism: 11, 14
- Terpenoid backbone biosynthesis: 11, 10
- Glyoxylate and dicarboxylate metabolism: 10, 29
- Propanoate metabolism: 10, 24
- Tyrosine metabolism: 10, 10
- Thiamine metabolism: 9, 11
- Selenocompound metabolism: 8, 30
- Butanoate metabolism: 8, 11
- Glycerolipid metabolism: 8, 17
- Galactose metabolism: 8, 11
- Fatty acid elongation: 8, 2
- Drug metabolism - other enzymes: 8, 9
- Citrate cycle (TCA cycle): 7, 8
- Aminobenzoate degradation: 6, 7
- Peptidoglycan biosynthesis: 6, 10
- Primary bile acid biosynthesis: 6, 2
- Glucosinolate biosynthesis: 6, 2
- Nitrogen metabolism: 5, 20
- Tryptophan metabolism: 5, 9
- Streptomycin biosynthesis: 5, 8
- Glutathione metabolism: 5, 5
- Fatty Acid Degradation: 4, 14
- Benzoate degradation: 4, 11
- Sulfur metabolism: 4, 7
- Lipopolysaccharide biosynthesis: 4, 5
- Taurine and hypotaurine metabolism: 4, 5
- Biotin metabolism: 4, 5
- D-Glutamine and D-glutamate metabolism: 4, 6
- D-Arginine and D-ornithine metabolism: 3, 2
- Carotenoid biosynthesis: 3, 1
- Drug metabolism - cytochrome P450: 3, 1
- Monoterpenoid biosynthesis: 3, 1
- Phosphonate and phosphinate metabolism: 3, 4
- Chloroalkane and chloroalkene degradation: 2, 9
- Aminoacyl-tRNA biosynthesis: 2, 5
- Styrene degradation: 2, 4
- Naphthalene degradation: 2, 4
- D-Alanine metabolism: 2, 4
- Lysine degradation: 2, 1
- Caprolactam degradation: 2, 3
- Butirosin and neomycin biosynthesis: 2, 4
- Carbon fixation in photosynthetic organisms: 2, 12
- beta-Alanine metabolism: 2, 2
- Chlorocyclohexane and chlorobenzene degradation: 2, 2
- Metabolism of xenobiotics by cytochrome P450: 2, 2
- Limonene and pinene degradation: 2, 3
- molybdenum cofactor biosynthesis: 2, 10
- Sphingolipid metabolism: 2, 2
- Cyanoamino acid metabolism: 2, 2
- Phenylpropanoid biosynthesis: 2, 3
- Tetracycline biosynthesis: 2, 1
- Lipoic acid metabolism: 2, 1
- Toluene degradation: 2, 1
- Arachidonic acid metabolism: 2, 1
- pyoverdine I biosynthesis: 2, 0
- Xylene degradation: 1, 1
- Ascorbate and aldarate metabolism: 1, 2
- glycerol degradation V: 1, 20
- N-Glycan biosynthesis: 1, 3
- pyruvate fermentation to acetate and lactate I: 1, 7
- superpathway of cytosolic glycolysis (plants), pyruvate dehydrogenase and TCA cycle: 1, 2
- unsaturated, even numbered fatty acid beta-oxidation: 1, 1
- Synthesis and degradation of ketone bodies: 1, 1
- Inositol phosphate metabolism: 1, 1
- Glycosphingolipid biosynthesis - ganglio series: 1, 3
- Biosynthesis of unsaturated fatty acids: 1, 6
- beta-alanine biosynthesis II: 1, 1
- fatty acid beta-oxidation II (peroxisome): 1, 5
- superpathway of (Kdo)2-lipid A biosynthesis: 1, 2
- superpathway of seleno-compound metabolism: 1, 3
- Retinol metabolism: 1, 1
- S-methyl-5'-thioadenosine degradation III: 1, 2
- acetyl-CoA fermentation to butanoate II: 1, 1
- Steroid degradation: 1, 1
- Carbon fixation pathways in prokaryotes: 1, 5
- Biosynthesis of ansamycins: 1, 6
- C5-Branched dibasic acid metabolism: 1, 1
- Steroid hormone biosynthesis: 1, 1
- Polycyclic aromatic hydrocarbon degradation: 1, 1
- Penicillin and cephalosporin biosynthesis: 1, 2
- Polyketide sugar unit biosynthesis: 1, 1
- trehalose degradation I (low osmolarity): 1, 1
- Fluorobenzoate degradation: 1, 1
- citrate lyase activation: 1, 1
- cyanate degradation: 1, 1
- L-methionine biosynthesis IV (archaea): 1, 0
- iron reduction and absorption: 1, 0
- L-lysine biosynthesis I: 1, 0

Biomass reaction Biomass Reaction: 0.4 Protein biosynthesis + 0.15 RNA transcription + 0.05 DNA replication + 0.05 Lipid + 0.2 Cofactor Pool + 20 H2O + 20 ATP => Biomass + 20 ADP + 20 Phosphate